ecModel_batch_improved (Yeast-Species-GEMs, ec_Schizosaccharomyces_pombe_GEM): Butanoate metabolism
Organism: Schizosaccharomyces pombe
16 reactions and 7 genes.

- 2-oxobutanoate + H+ + pyruvate → pmet_r_0016 in the mitochondrion. 2-aceto-2-hydroxybutanoate synthase (arm), encoded by (ILV6_SCHPO and ILVB_SCHPO) or ILVB_SCHPO.
- pmet_r_0016 [mitochondrion] + 1.7253e-05 prot_O60086 [cytoplasm] + 1.7253e-05 prot_P36620 [cytoplasm] → (S)-2-acetyl-2-hydroxybutanoate [mitochondrion] + CO2 [mitochondrion]. 2-aceto-2-hydroxybutanoate synthase (No1), encoded by ILV6_SCHPO and ILVB_SCHPO.
- pmet_r_0016 [mitochondrion] + 1.7253e-05 prot_P36620 [cytoplasm] → (S)-2-acetyl-2-hydroxybutanoate [mitochondrion] + CO2 [mitochondrion]. 2-aceto-2-hydroxybutanoate synthase (No2), encoded by ILVB_SCHPO.
- 2-oxoglutarate + gamma-aminobutyrate + 1.8038e-05 prot_O13837 → L-glutamate + succinic semialdehyde in the cytoplasm. 4-aminobutyrate transaminase (No1), encoded by GABAT_SCHPO.
- H2O + NADP(+) + succinic semialdehyde → pmet_r_1023 in the cytoplasm. succinate-semialdehyde dehydrogenase (NADP) (arm), encoded by SSDH1_SCHPO or SSDH2_SCHPO.
- pmet_r_1023 + 1.5783e-06 prot_Q9US47 → 2 H+ + NADPH + succinate in the cytoplasm. succinate-semialdehyde dehydrogenase (NADP) (No1), encoded by SSDH1_SCHPO.
- pmet_r_1023 + 1.5783e-06 prot_Q9UTM8 → 2 H+ + NADPH + succinate in the cytoplasm. succinate-semialdehyde dehydrogenase (NADP) (No2), encoded by SSDH2_SCHPO.
- H+ + 2 pyruvate → pmet_r_0097 in the mitochondrion. acetolactate synthase (arm), encoded by (ILV6_SCHPO and ILVB_SCHPO) or ILVB_SCHPO.
- 3.4507e-05 prot_O60086 [cytoplasm] + 3.4507e-05 prot_P36620 [cytoplasm] + pmet_r_0097 [mitochondrion] → 2-acetyllactic acid [mitochondrion] + CO2 [mitochondrion]. acetolactate synthase (No1), encoded by ILV6_SCHPO and ILVB_SCHPO.
- 3.4507e-05 prot_P36620 [cytoplasm] + pmet_r_0097 [mitochondrion] → 2-acetyllactic acid [mitochondrion] + CO2 [mitochondrion]. acetolactate synthase (No2), encoded by ILVB_SCHPO.
- 2 acetyl-CoA + 3.0864e-07 prot_Q9UQW6 → acetoacetyl-CoA + CoA in the cytoplasm. acetyl-CoA C-acetyltransferase (No1), encoded by THIL_SCHPO.
- acetoacetyl-CoA + acetyl-CoA + H2O + 0.0041646 prot_P54874 → 3-hydroxy-3-methylglutaryl-CoA + CoA + H+ in the cytoplasm. hydroxymethylglutaryl CoA synthase (No1), encoded by HMCS_SCHPO.
- acetoacetyl-CoA + CoA + 2.7778e-07 prot_Q9UQW6 → 2 acetyl-CoA in the cytoplasm. acetyl-CoA C-acetyltransferase (reversible) (No1), encoded by THIL_SCHPO.
- 2 acetyl-CoA [mitochondrion] + 3.0864e-07 prot_Q9UQW6 [cytoplasm] → acetoacetyl-CoA [mitochondrion] + CoA [mitochondrion]. acetyl-CoA C-acetyltransferase (No1), encoded by THIL_SCHPO.
- acetoacetyl-CoA [mitochondrion] + acetyl-CoA [mitochondrion] + H2O [mitochondrion] + 0.0041646 prot_P54874 [cytoplasm] → 3-hydroxy-3-methylglutaryl-CoA [mitochondrion] + CoA [mitochondrion] + H+ [mitochondrion]. hydroxymethylglutaryl CoA synthase (No1), encoded by HMCS_SCHPO.
- acetoacetyl-CoA [mitochondrion] + CoA [mitochondrion] + 2.7778e-07 prot_Q9UQW6 [cytoplasm] → 2 acetyl-CoA [mitochondrion]. acetyl-CoA C-acetyltransferase (reversible) (No1), encoded by THIL_SCHPO.